Urea degradation in Sphingobium terrigena

Class: Nitrogen metabolism. Proteins placed by automatic annotation (unreviewed entries).

Sub-pathway: CO(2) and NH(3) from urea (urease route)
Step 1 of 1: urease (EC 3.5.1.5). Genes: ureA (D0Z70_16855, A0A418YPJ5), ureB (D0Z70_16860, A0A418YPL2), ureC (D0Z70_16865, A0A418YPL5)
  urea + 2 H2O + H(+) = hydrogencarbonate + 2 NH4(+) [RHEA:20557]
